Organism: Oceanihabitans sediminis. Proteins placed by automatic annotation (unreviewed entries).

Other members. Genes: DU428_02765 (A0A368P7C5)

Pathway: UDP-alpha-D-xylose biosynthesis (nucleotide-sugar biosynthesis) in Oceanihabitans sediminis.
